Lysine degradation in unclassified Fournierella (metagenomic species pangenome msp_0583)
Subsystem of Gut microbiome atlas model msp_0583, a genome-scale metabolic model of unclassified Fournierella (metagenomic species pangenome msp_0583). It holds 4 reactions.
The model file names no subsystems; reactions are grouped by the subsystem or pathway that their identifiers have in BiGG, VMH, KEGG or MetaCyc, so a group may be only a fragment of its pathway.

1. L-Lysine carboxy-lyase, EC 4.1.1.18
   L-Lysine + H+ => CO2 + Cadaverine  (cytosol)

2. 4-Trimethylammoniobutanal:NAD+ 1-oxidoreductase, EC 1.2.1.3, 1.2.1.47
   H2O + NAD + 4-Trimethylammoniobutanal => NADH + 2 H+ + gamma-butyrobetaine  (cytosol)

3. 5,10-Methylenetetrahydrofolate:glycine hydroxymethyltransferase, EC 2.1.2.1, 4.1.2.-
   Glycine + 4-Trimethylammoniobutanal <=> 3-Hydroxy-N6,N6,N6-trimethyl-L-lysine  (cytosol)

4. N6-Acetyl-L-lysine:2-oxoglutarate aminotransferase, EC 2.6.1.39, 2.6.1.65, 2.6.1.-
   2-Oxoglutarate + N6-Acetyl-L-lysine <=> L-Glutamate + 2-Oxo-6-acetamidocaproate  (cytosol)